IMP biosynthesis via de novo pathway in Teladorsagia circumcincta

Class: Purine metabolism. Proteins placed by automatic annotation (unreviewed entries).

Other members. Genes: TELCIR_08800 (A0A2G9UGV8), TELCIR_04864 (A0A2G9USD3)
